NAD(+) biosynthesis in Helicobacter didelphidarum

Class: Cofactor biosynthesis. Proteins placed by automatic annotation (unreviewed entries).

Sub-pathway: deamido-NAD(+) from nicotinate D-ribonucleotide
Step 1 of 1: nicotinate-nucleotide adenylyltransferase (EC 2.7.7.18). Genes: nadD (CQA53_01515, A0A3D8IPQ5)
  nicotinate beta-D-ribonucleotide + ATP + H(+) = deamido-NAD(+) + diphosphate [RHEA:22860]

Sub-pathway: NAD(+) from deamido-NAD(+) (ammonia route)
Step 1 of 1: NAD(+) synthase (EC 6.3.1.5). Genes: nadE (CQA53_05375, A0A3D8IKV3)
  deamido-NAD(+) + NH4(+) + ATP = AMP + diphosphate + NAD(+) + H(+) [RHEA:21188]
